Pathway: Phenylalanine metabolism - Juglans regia (English walnut)
KEGG pathway jre00360
Organism: Juglans regia (English walnut) (Eukaryotes > Plants > Eudicots > Walnut family)
Genes are placed on KEGG's reference pathway by orthology. The organism may not use every step.
Class: Metabolism > Amino acid metabolism

[Reactions]
* 5-Carboxy-2-pentenoyl-CoA => (3S)-3-Hydroxyadipyl-CoA. 5-Carboxy-2-pentenoyl-CoA + H2O <=> (3S)-3-Hydroxyadipyl-CoA (R06942, EC 4.2.1.17). Catalysed by enoyl-CoA hydratase: 109021206.
* (3S)-3-Hydroxyadipyl-CoA => 3-Oxoadipyl-CoA. (3S)-3-Hydroxyadipyl-CoA + NAD+ <=> 3-Oxoadipyl-CoA + NADH + H+ (R06941, EC 1.1.1.157). Catalysed by 3-hydroxybutyryl-CoA dehydrogenase: 109013191.
* Phenylpyruvate <=> L-Phenylalanine. L-Phenylalanine + 2-Oxoglutarate <=> Phenylpyruvate + L-Glutamate (R00694, EC 2.6.1.1, 2.6.1.5, 2.6.1.9). Catalysed by aspartate aminotransferase, chloroplastic: 108992218; tyrosine aminotransferase: 108988048, 109007996, 109007998, 109012863, 109017789; histidinol-phosphate aminotransferase: 108983187, 108986741; aspartate aminotransferase, cytoplasmic: 108984311, 109009513; aspartate aminotransferase, mitochondrial: 108989948, 108996646, 109019252; bifunctional aspartate aminotransferase and glutamate/aspartate-prephenate aminotransferase: 108987596, 109013250, 109018267.
* Phenylpyruvate => 2-Hydroxyphenylacetate. Phenylpyruvate + Oxygen <=> 2-Hydroxyphenylacetate + CO2 (R01372, EC 1.13.11.27). Catalysed by 4-hydroxyphenylpyruvate dioxygenase: 109019209.
* Phenylpyruvate <=> 2-Hydroxy-3-phenylpropenoate (R01378, EC 5.3.2.1). Catalysed by phenylpyruvate tautomerase: 109003088, 109013656.
* 2-Phenylacetamide => Phenylacetic acid. 2-Phenylacetamide + H2O <=> Phenylacetic acid + Ammonia (R02540, EC 3.5.1.4). Catalysed by amidase: 108983825, 108993413, 108993435, 108993436, 109006577.
* L-Phenylalanine => trans-Cinnamate. L-Phenylalanine <=> trans-Cinnamate + Ammonia (R00697, EC 4.3.1.24). Catalysed by phenylalanine ammonia-lyase: 108988497, 108995854, 108997102, 109008959, 109009407, 109017562, 109021248, 118349603, 118349731.
* L-Phenylalanine => Phenethylamine. L-Phenylalanine <=> Phenethylamine + CO2 (R00699, EC 4.1.1.28). Catalysed by aromatic-L-amino-acid/L-tryptophan decarboxylase: 108986911, 108990273, 109011099, 109011101, 109020052, 109020549.
* Phenethylamine <=> Phenylacetaldehyde. Phenethylamine + Oxygen + H2O <=> Phenylacetaldehyde + Ammonia + Hydrogen peroxide (R02613, EC 1.4.3.21). Catalysed by primary-amine oxidase: 108981394, 108981457, 108989738, 109005849, 109005850, 109011198.
